Organism: Cardamine hirsuta
Source: MapMan bin assignment (PLAZA 5.0)

Genes assigned to this bin (1):
- CARHR273620

MapMan bin: RNA processing > ribonuclease activities > RNA-dependent RNase P complex > component RPP30/POP2
Identifier: 16.6.3.2
Parent bin: RNA processing > ribonuclease activities > RNA-dependent RNase P complex
